Pyridoxine 5'-phosphate biosynthesis in Chitinophaga lutea

Class: Cofactor biosynthesis. Proteins placed by automatic annotation (unreviewed entries).

Sub-pathway: pyridoxine 5'-phosphate from D-erythrose 4-phosphate
Step 3 of 5: phosphoserine transaminase (EC 2.6.1.52). Genes: serC (EGT74_05815, A0A3N4QEI0)
  O-phospho-L-serine + 2-oxoglutarate = 3-phosphooxypyruvate + L-glutamate [RHEA:14329]
  4-(phosphooxy)-L-threonine + 2-oxoglutarate = (R)-3-hydroxy-2-oxo-4-phosphooxybutanoate + L-glutamate [RHEA:16573]
Step 5 of 5: pyridoxine 5'-phosphate synthase (EC 2.6.99.2). Genes: pdxJ (EGT74_01220, A0A3N4PW53)
  3-amino-2-oxopropyl phosphate + 1-deoxy-D-xylulose 5-phosphate = pyridoxine 5'-phosphate + phosphate + 2 H2O + H(+) [RHEA:15265]
